Gluconeogenesis in Spiribacter salinus M19-40

Class: Carbohydrate biosynthesis. Proteins placed by automatic annotation (unreviewed entries).

Member: pyruvate, water dikinase (EC 2.7.9.2). Genes: SPISAL_05240 (R4VKW4)
  pyruvate + ATP + H2O = phosphoenolpyruvate + AMP + phosphate + 2 H(+) [RHEA:11364]
Member: glucose-6-phosphate isomerase (EC 5.3.1.9). Genes: pgi (SPISAL_02685, R4VJ76)
  alpha-D-glucose 6-phosphate = beta-D-fructose 6-phosphate [RHEA:11816]
Member: triose-phosphate isomerase (EC 5.3.1.1). Genes: tpiA (SPISAL_03085, R4VEL8)
  D-glyceraldehyde 3-phosphate = dihydroxyacetone phosphate [RHEA:18585]
